Organism: Brassica rapa
Source: MapMan bin assignment (PLAZA 5.0)

Component RRP40 (1):
BraA08t33790Z

Component RRP41 (2):
BraA09t40791Z, BraA07t30204Z

Component RRP42 (2):
BraA01t04366Z, BraA05t22780Z

Component RRP43 (1):
BraA09t37397Z

Component RRP45 (2):
BraA09t40705Z, BraA07t30153Z

Component RRP46 (1):
BraA06t25187Z

Component RRP4 (1):
BraA10t42464Z

Component CSL4 (1):
BraA07t30934Z

Component MTR3/RRP41L (1):
BraA01t01817Z

MapMan bin: RNA processing > RNA surveillance > exosome complex > EXO9 core complex
Identifier: 16.4.1.1
Parent bin: RNA processing > RNA surveillance > exosome complex
Child terms with annotated genes: RNA processing > RNA surveillance > exosome complex > EXO9 core complex > component RRP40 (1); RNA processing > RNA surveillance > exosome complex > EXO9 core complex > component RRP41 (2); RNA processing > RNA surveillance > exosome complex > EXO9 core complex > component RRP42 (2); RNA processing > RNA surveillance > exosome complex > EXO9 core complex > component RRP43 (1); RNA processing > RNA surveillance > exosome complex > EXO9 core complex > component RRP45 (2); RNA processing > RNA surveillance > exosome complex > EXO9 core complex > component RRP46 (1); RNA processing > RNA surveillance > exosome complex > EXO9 core complex > component RRP4 (1); RNA processing > RNA surveillance > exosome complex > EXO9 core complex > component CSL4 (1); RNA processing > RNA surveillance > exosome complex > EXO9 core complex > component MTR3/RRP41L (1)
